Pathway: Nicotinate and nicotinamide metabolism - Miniopterus natalensis (Natal long-fingered bat)
KEGG pathway mna00760
Organism: Miniopterus natalensis (Natal long-fingered bat) (Eukaryotes > Animals > Mammals > Chiroptera)
Projected from a reference pathway through KEGG orthologs, so not all of it need apply to this organism.
Class: Metabolism > Metabolism of cofactors and vitamins

[NAD biosynthesis, aspartate => quinolinate => NAD (module M00115, partly present)]
1) L-Aspartate => Iminoaspartate. L-Aspartate + NAD+ <=> Iminoaspartate + NADH + H+ (R07410, EC 1.4.1.21). Catalysed by aspartate dehydrogenase: ASPDH (107531836). Alternatively: L-Aspartate + NADP+ <=> Iminoaspartate + NADPH + H+ (R07407, EC 1.4.1.21). Catalysed by aspartate dehydrogenase: ASPDH.
2) Iminoaspartate => Quinolinate. Reaction R04292. No gene is listed for this step.
3) Quinolinate => Nicotinate D-ribonucleotide. Nicotinate D-ribonucleotide + Diphosphate + CO2 <=> Quinolinate + 5-Phospho-alpha-D-ribose 1-diphosphate (R03348, EC 2.4.2.19). Catalysed by nicotinate-nucleotide pyrophosphorylase (carboxylating): QPRT (107541483).
4) Nicotinate D-ribonucleotide <=> Deamino-NAD+. ATP + Nicotinate D-ribonucleotide <=> Diphosphate + Deamino-NAD+ (R03005, EC 2.7.7.1, 2.7.7.18). Catalysed by nicotinamide mononucleotide adenylyltransferase: NMNAT3 (107532618), NMNAT1 (107538416), NMNAT2 (107546259).
5) Deamino-NAD+ => NAD+. ATP + Deamino-NAD+ + L-Glutamine + H2O <=> AMP + Diphosphate + NAD+ + L-Glutamate (R00257, EC 6.3.5.1). Catalysed by NAD+ synthase (glutamine-hydrolysing): NADSYN1 (107540354).

[Further reactions]
- Nicotinate D-ribonucleotide <=> Nicotinate. Nicotinate D-ribonucleotide + Diphosphate + ADP + Orthophosphate <=> Nicotinate + 5-Phospho-alpha-D-ribose 1-diphosphate + ATP + H2O + H+ (R01724, EC 6.3.4.21). Catalysed by nicotinate phosphoribosyltransferase: NAPRT (107544217).
- Nicotinate D-ribonucleotide => Nicotinate D-ribonucleoside. Nicotinate D-ribonucleotide + H2O <=> Nicotinate D-ribonucleoside + Orthophosphate (R03346, EC 3.1.3.5). Catalysed by 5'-nucleotidase: NT5C (107536575), NT5C2 (107542576), NT5C1A (107542613), 107546367; 5'-nucleotidase: NT5E (107532829).
- Nicotinate D-ribonucleoside <=> Nicotinate. Nicotinate D-ribonucleoside + Orthophosphate <=> Nicotinate + alpha-D-Ribose 1-phosphate + H+ (R02295, EC 2.4.2.1). Catalysed by purine-nucleoside phosphorylase: PNP (107526963).
- Nicotinate D-ribonucleoside => Nicotinate D-ribonucleotide. Nicotinate D-ribonucleotide + ADP <=> Nicotinate D-ribonucleoside + ATP (R03347, EC 2.7.1.173). Catalysed by nicotinamide/nicotinate riboside kinase: NMRK2 (107525736), NMRK1 (107545015).
- Deamino-NAD+ => Nicotinate D-ribonucleotide. Deamino-NAD+ + H2O <=> AMP + Nicotinate D-ribonucleotide (R03004, EC 3.6.1.22, 3.6.1.9). Catalysed by ectonucleotide pyrophosphatase/phosphodiesterase family member 1/3: ENPP1 (107530933), ENPP3 (107530963); NAD+ diphosphatase: NUDT12 (107544196), NUDT13 (107545807).
- NAD+ => Nicotinamide. NAD+ + H2O <=> Nicotinamide + ADP-ribose (R00102, EC 3.2.2.5, 3.2.2.6). Catalysed by ADP-ribosyltransferase 2 / NAD+ glycohydrolase: 107533657; NAD(+) hydrolase SARM1: SARM1 (107528734).
- Nicotinamide => 1-Methylnicotinamide. S-Adenosyl-L-methionine + Nicotinamide + H+ <=> S-Adenosyl-L-homocysteine + 1-Methylnicotinamide (R01269, EC 2.1.1.1). Catalysed by nicotinamide N-methyltransferase: NNMT (107534002).
- 1-Methylnicotinamide => N1-Methyl-4-pyridone-5-carboxamide. 1-Methylnicotinamide + Oxygen + H2O <=> N1-Methyl-4-pyridone-5-carboxamide + Hydrogen peroxide + H+ (R04085, EC 1.2.3.1). Catalysed by aldehyde oxidase: 107524097, 107524106, AOX1 (107544193).
- 1-Methylnicotinamide => N1-Methyl-2-pyridone-5-carboxamide. 1-Methylnicotinamide + Oxygen + H2O <=> N1-Methyl-2-pyridone-5-carboxamide + Hydrogen peroxide + H+ (R08408, EC 1.2.3.1). Catalysed by aldehyde oxidase: 107524097, 107524106, AOX1.
- NAD+ => Nicotinamide D-ribonucleotide. NAD+ + H2O <=> AMP + Nicotinamide D-ribonucleotide (R00103, EC 3.6.1.22, 3.6.1.9). Catalysed by ectonucleotide pyrophosphatase/phosphodiesterase family member 1/3: ENPP1, ENPP3; NAD+ diphosphatase: NUDT12, NUDT13.
- Nicotinamide D-ribonucleotide <=> NAD+. ATP + Nicotinamide D-ribonucleotide <=> Diphosphate + NAD+ (R00137, EC 2.7.7.1, 2.7.7.18). Catalysed by nicotinamide mononucleotide adenylyltransferase: NMNAT3, NMNAT1, NMNAT2.
- NAD+ => NADP+. ATP + NAD+ <=> ADP + NADP+ (R00104, EC 2.7.1.23). Catalysed by NAD+ kinase: NADK (107540163), NADK2 (107546239).
- NAD+ => Nicotinamide. NAD+ + Histone N6-acetyl-L-lysine + H2O <=> Nicotinamide + Histone-L-lysine + O-Acetyl-ADP-ribose + H+ (R10633, EC 2.3.1.286). Catalysed by NAD-dependent protein deacetylase sirtuin 1: SIRT1 (107526052); NAD-dependent protein deacetylase sirtuin 2: SIRT2 (107532201); NAD-dependent protein deacetylase sirtuin 3: SIRT3 (107544448); NAD-dependent protein deacetylase/lipoamidase sirtuin 4: SIRT4 (107528504); NAD-dependent protein deacetylase sirtuin 5: SIRT5 (107540371); NAD-dependent protein deacetylase sirtuin 6: SIRT6 (107525642); NAD-dependent protein deacetylase sirtuin 7: SIRT7 (107539061).
- NAD+ => Nicotinamide. NAD+ + Protein N6-acetyl-L-lysine + H2O <=> Nicotinamide + Protein lysine + O-Acetyl-ADP-ribose + H+ (R10634, EC 2.3.1.286). Catalysed by NAD-dependent protein deacetylase sirtuin 1: SIRT1; NAD-dependent protein deacetylase sirtuin 2: SIRT2; NAD-dependent protein deacetylase sirtuin 3: SIRT3; NAD-dependent protein deacetylase/lipoamidase sirtuin 4: SIRT4; NAD-dependent protein deacetylase sirtuin 5: SIRT5; NAD-dependent protein deacetylase sirtuin 6: SIRT6; NAD-dependent protein deacetylase sirtuin 7: SIRT7.
- NAD+ <=> NADP+. NADPH + NAD+ + H+ <=> NADP+ + NADH + H+ (R13176, EC 7.1.1.1). Catalysed by proton-translocating NAD(P)+ transhydrogenase: NNT (107526262).
- Nicotinamide D-ribonucleotide <=> Nicotinamide. Nicotinamide D-ribonucleotide + Diphosphate <=> Nicotinamide + 5-Phospho-alpha-D-ribose 1-diphosphate (R01271, EC 2.4.2.12). Catalysed by nicotinamide phosphoribosyltransferase: NAMPT (107530827).
- Nicotinamide D-ribonucleotide => Nicotinamide-beta-riboside. Nicotinamide D-ribonucleotide + H2O <=> Nicotinamide-beta-riboside + Orthophosphate (R02323, EC 3.1.3.5). Catalysed by 5'-nucleotidase: NT5C, NT5C2, NT5C1A, 107546367; 5'-nucleotidase: NT5E.
- Nicotinamide-beta-riboside <=> Nicotinamide. Nicotinamide-beta-riboside + Orthophosphate <=> Nicotinamide + alpha-D-Ribose 1-phosphate (R02294, EC 2.4.2.1). Catalysed by purine-nucleoside phosphorylase: PNP.
- Nicotinamide-beta-riboside => Nicotinamide D-ribonucleotide. ATP + Nicotinamide-beta-riboside <=> ADP + Nicotinamide D-ribonucleotide (R02324, EC 2.7.1.22). Catalysed by nicotinamide/nicotinate riboside kinase: NMRK2, NMRK1.

[Modules complete in this genome]
- NAD biosynthesis, tryptophan => quinolinate => NAD (M00912)
